# RNA biosynthesis > RNA polymerase II-dependent transcription > transcription initiation > TFIIh basal transcription factor complex > core module > component TFB4

Organism: Populus trichocarpa
Source: MapMan bin assignment (PLAZA 5.0)

Genes assigned to this bin (1):
- LOC7469148 (general transcription and DNA repair factor IIH subunit TFB4)

Identifier: 15.3.3.5.1.6
Parent bin: RNA biosynthesis > RNA polymerase II-dependent transcription > transcription initiation > TFIIh basal transcription factor complex > core module
